# Fructose and mannose metabolism - Rathayibacter tritici
KEGG pathway rtn00051
Organism: Rathayibacter tritici (Prokaryotes > Bacteria > Actinomycetota > Rathayibacter)
Derived from the reference map by orthology, which does not show that the pathway is active here.
Only part of this genome's gene assignments is listed here.
Class: Metabolism > Carbohydrate metabolism

[GDP-Man biosynthesis, Fru-6P => GDP-Man (module M01000, complete in this genome)]
1) D-Fructose 6-phosphate <=> D-Mannose 6-phosphate. D-Mannose 6-phosphate <=> D-Fructose 6-phosphate (R00772, EC 5.3.1.8). Catalysed by mannose-6-phosphate isomerase: A6122_1915.
2) D-Mannose 6-phosphate <=> D-Mannose 1-phosphate (R01818, EC 5.4.2.8). Catalysed by phosphomannomutase: A6122_1956.
3) D-Mannose 1-phosphate => GDP-mannose. GTP + D-Mannose 1-phosphate <=> Diphosphate + GDP-mannose (R00885, EC 2.7.7.13). Catalysed by mannose-1-phosphate guanylyltransferase: A6122_1966.

[Further reactions]
* GDP-mannose => GDP-4-dehydro-6-deoxy-D-mannose. GDP-mannose <=> GDP-4-dehydro-6-deoxy-D-mannose + H2O (R00888, EC 4.2.1.47). Catalysed by GDPmannose 4,6-dehydratase: A6122_1920, A6122_1921.
* D-Fructose => D-Fructose 6-phosphate. ATP + D-Fructose <=> ADP + D-Fructose 6-phosphate (R00760, EC 2.7.1.4). Catalysed by fructokinase: A6122_2033, A6122_2577.
* D-Fructose 6-phosphate => D-Fructose 1,6-bisphosphate. ATP + D-Fructose 6-phosphate <=> ADP + D-Fructose 1,6-bisphosphate (R00756, EC 2.7.1.11). Catalysed by ATP-dependent phosphofructokinase / diphosphate-dependent phosphofructokinase: A6122_0417.
* D-Fructose 1,6-bisphosphate => D-Fructose 6-phosphate. D-Fructose 1,6-bisphosphate + H2O <=> D-Fructose 6-phosphate + Orthophosphate (R00762, EC 3.1.3.11). Catalysed by fructose-1,6-bisphosphatase II: A6122_1817, A6122_2323.
* D-Fructose 6-phosphate <=> D-Fructose 1,6-bisphosphate. Diphosphate + D-Fructose 6-phosphate <=> Orthophosphate + D-Fructose 1,6-bisphosphate (R00764, EC 2.7.1.90). Catalysed by ATP-dependent phosphofructokinase / diphosphate-dependent phosphofructokinase: A6122_0417.
* D-Fructose 1,6-bisphosphate <=> D-Glyceraldehyde 3-phosphate. D-Fructose 1,6-bisphosphate <=> Glycerone phosphate + D-Glyceraldehyde 3-phosphate (R01068, EC 4.1.2.13). Catalysed by fructose-bisphosphate aldolase, class II: A6122_1818.
* D-Glyceraldehyde 3-phosphate <=> Glycerone phosphate (R01015, EC 5.3.1.1). Catalysed by triosephosphate isomerase (TIM): A6122_1244.
* D-Fructose 1-phosphate <=> Glycerone phosphate + D-Glyceraldehyde (R02568, EC 4.1.2.13). Catalysed by fructose-bisphosphate aldolase, class II: A6122_1818.
* D-Fructose 1-phosphate => D-Fructose 1,6-bisphosphate. ATP + D-Fructose 1-phosphate <=> ADP + D-Fructose 1,6-bisphosphate (R13203, EC 2.7.1.56). Catalysed by 1-phosphofructokinase: A6122_1975.
* D-Fructose => D-Fructose 1-phosphate. Protein N(pi)-phospho-L-histidine + D-Fructose <=> Protein histidine + D-Fructose 1-phosphate (R03232, EC 2.7.1.202). Catalysed by fructose PTS system EIIA component: A6122_1976; fructose PTS system EIIBC or EIIC component: A6122_1977.
* Fructan => D-Fructose. Fructan(n+1) + H2O <=> D-Fructose + Fructan(n) (R00879, EC 3.2.1.80). Catalysed by fructan beta-fructosidase: A6122_0118.
* alpha-D-Glucose <=> D-Fructose (R00878, EC 5.3.1.5). Catalysed by xylose isomerase: A6122_2199.
* D-Sorbitol => alpha-D-Glucose. D-Sorbitol + Oxygen <=> alpha-D-Glucose + Hydrogen peroxide (R11620, EC 1.1.3.41). Catalysed by alditol oxidase: A6122_2557.
* D-Allose 6-phosphate <=> D-Allulose 6-phosphate (R09030, EC 5.3.1.6). Catalysed by ribose 5-phosphate isomerase B: A6122_1420.
* L-Fucose => L-Fucono-1,5-lactone. L-Fucose + NAD+ <=> L-Fucono-1,5-lactone + NADH + H+ (R08926, EC 1.1.1.122). Catalysed by D-threo-aldose 1-dehydrogenase: A6122_2420.
* alpha-L-Fucopyranose <=> beta-L-Fucopyranose (R10764, EC 5.1.3.29). Catalysed by L-fucose mutarotase: A6122_2560.
* D-Mannitol 1-phosphate <=> D-Fructose 6-phosphate. D-Mannitol 1-phosphate + NAD+ <=> D-Fructose 6-phosphate + NADH + H+ (R00758, EC 1.1.1.17). Catalysed by mannitol-1-phosphate 5-dehydrogenase: A6122_0604.
* D-Mannitol 1-phosphate <=> Mannitol. D-Mannitol 1-phosphate + H2O <=> Mannitol + Orthophosphate (R02167, EC 3.1.3.22). Catalysed by mannitol-1-/sugar-/sorbitol-6-phosphatase: A6122_0424.
* Mannitol => D-Mannitol 1-phosphate. Protein N(pi)-phospho-L-histidine + Mannitol <=> Protein histidine + D-Mannitol 1-phosphate (R02704, EC 2.7.1.197). Catalysed by mannitol PTS system EIIA component: A6122_0603; mannitol PTS system EIICBA or EIICB component: A6122_0602.

[Modules complete in this genome]
* GDP-Man biosynthesis, Fru-6P => GDP-Man (M01000)
